# HSPA12B
Organism: Homo sapiens
Evidence: text mining, prediction, high-throughput screens or automatic expansion of pathway diagrams; not curated as such by hand
Identifier: Q96MM6
Protein name: Heat shock 70 kDa protein 12B

Text-mined or predicted regulation:
- Transcription factors without a cited paper, each regulates transcription of HSPA12B: CEBPA, CTCF, E2F1, EGR1, FOS, STAT1, TFAP2C [PAZAR, DoRothEA confidence D]